Inositol hexakisphosphate and diphosphoinositol-pentakisphosphate kinase 1 (PPIP5K1, UniProt A7Z050)

Organism: Bos taurus
EC: 2.7.4.21; 2.7.4.24

Function:
Bifunctional inositol kinase that acts in concert with the IP6K kinases IP6K1, IP6K2 and IP6K3 to synthesize the diphosphate group-containing inositol pyrophosphates diphosphoinositol pentakisphosphate, PP-InsP5, and bis-diphosphoinositol tetrakisphosphate, (PP)2-InsP4. PP-InsP5 and (PP)2-InsP4, also respectively called InsP7 and InsP8, regulate a variety of cellular processes, including apoptosis, vesicle trafficking, cytoskeletal dynamics, exocytosis, insulin signaling and neutrophil activation. Phosphorylates inositol hexakisphosphate (InsP6) at positions 1 or 3 to produce PP-InsP5 which is in turn phosphorylated by IP6Ks to produce (PP)2-InsP4. Alternatively, phosphorylates at position 1 or 3 PP-InsP5, produced by IP6Ks from InsP6, to produce (PP)2-InsP4. Activated when cells are exposed to hyperosmotic stress.

Reactions catalysed:
5-Diphosphoinositol pentakisphosphate + Adenosine triphosphate => Bisdiphosphoinositol tetrakisphosphate + Adenosine diphosphate